# Phytohormone action > jasmonic acid > biosynthesis > OPC-8:CoA synthetase (ACS)

Organism: Aegilops tauschii
Source: MapMan bin assignment (PLAZA 5.0)

Genes assigned to this bin (1):
- AET4Gv20772800

Identifier: 11.7.1.7
Parent bin: Phytohormone action > jasmonic acid > biosynthesis
